# Secondary bile acid biosynthesis - Bradyrhizobium guangdongense
KEGG pathway bgq00121
Organism: Bradyrhizobium guangdongense (Prokaryotes > Bacteria > Alphaproteobacteria > Bradyrhizobium)
Projected from a reference pathway through KEGG orthologs, so not all of it need apply to this organism.
Class: Metabolism > Lipid metabolism

Genes
  X265_03260: acid--CoA ligase [K15868; EC 6.2.1.7]
